Organism: Candidatus Chromulinivorax destructor SeV1, genome GCF_003366055.1 (Other_Bacteria); 1 of 11 orthologous groups of one pathway present.

- PrsA, Phosphoribosylpyrophosphate synthetase (COG0462; EC 2.7.6.1): C0J27_RS03260 (WP_115585763.1, 289 aa)
Not found in this genome: HisG (COG0040), HisI2 (COG0140), HisI1 (COG0139), HisA (COG0106), HisF (COG0107), HisH (COG0118), HisB2 (COG0131), HisB1/GmhB (COG0241), HIS2 (COG1387), HisD (COG0141)

Pathway or system: Histidine biosynthesis.
